L-phenylalanine biosynthesis in Janthinobacterium psychrotolerans

Class: Amino-acid biosynthesis. Proteins placed by automatic annotation (unreviewed entries).

Sub-pathway: phenylpyruvate from prephenate
Step 1 of 1: prephenate dehydratase (EC 4.2.1.51); chorismate mutase (EC 5.4.99.5). Genes: ASR47_100948 (A0A1A7C2J0)
  prephenate + H(+) = 3-phenylpyruvate + CO2 + H2O [RHEA:21648]
  chorismate = prephenate [RHEA:13897]
